Tyrosine, Tryptophan, and Phenylalanine Metabolism in Nocardiopsis alkaliphila YIM 80379
Subsystem of EMBL GEMs Nocardiopsis alkaliphila YIM 80379, a genome-scale metabolic model of Nocardiopsis alkaliphila YIM 80379. It holds 18 reactions and 21 genes.
The model file names no subsystems; reactions are grouped by the subsystem or pathway that their identifiers have in BiGG, VMH, KEGG or MetaCyc, so a group may be only a fragment of its pathway.

1. 3-deoxy-D-arabino-heptulosonate 7-phosphate synthetase (DDPA), EC 2.5.1.54
   D-Erythrose 4-phosphate + H2O + Phosphoenolpyruvate => 2-Dehydro-3-deoxy-D-arabino-heptonate 7-phosphate + Phosphate  (cytosol)
   Genes: WP_017605746.1 or WP_017605955.1

2. 3-dehydroquinate synthase (DHQS), EC 4.2.3.4
   2-Dehydro-3-deoxy-D-arabino-heptonate 7-phosphate => 3-Dehydroquinate + Phosphate  (cytosol)
   Genes: WP_017604544.1

3. 3-dehydroquinate dehydratase, irreversible (DHQTi), EC 4.2.1.10
   3-Dehydroquinate => 3-Dehydroshikimate + H2O  (cytosol)
   Genes: WP_017603050.1

4. Shikimate dehydrogenase (SHK3Dr), EC 1.1.1.282
   3-Dehydroshikimate + H+ + Nicotinamide adenine dinucleotide phosphate - reduced <=> Nicotinamide adenine dinucleotide phosphate + Shikimate  (cytosol)
   Genes: WP_026117851.1

5. Shikimate kinase (SHKK), EC 2.7.1.71
   ATP + Shikimate => ADP + H+ + Shikimate 5-phosphate  (cytosol)
   Genes: WP_017604545.1

6. 3-phosphoshikimate 1-carboxyvinyltransferase (PSCVT), EC 2.5.1.19
   Phosphoenolpyruvate + Shikimate 5-phosphate <=> 5-O-(1-Carboxyvinyl)-3-phosphoshikimate + Phosphate  (cytosol)
   Genes: WP_017603590.1 or WP_086003780.1

7. Chorismate synthase (CHORS), EC 4.2.3.5
   5-O-(1-Carboxyvinyl)-3-phosphoshikimate => Chorismate + Phosphate  (cytosol)
   Genes: WP_017604546.1

8. Anthranilate synthase (ANS), EC 4.1.3.27
   Chorismate + L-Glutamine => Anthranilate + L-Glutamate + H+ + Pyruvate  (cytosol)
   Genes: WP_017604169.1

9. Anthranilate phosphoribosyltransferase (ANPRT), EC 2.4.2.18
   Anthranilate + 5-Phospho-alpha-D-ribose 1-diphosphate => Diphosphate + N-(5-Phospho-D-ribosyl)anthranilate  (cytosol)
   Genes: WP_017604169.1 or WP_017605941.1

10. Phosphoribosylanthranilate isomerase (irreversible) (PRAIi), EC 5.3.1.24
   N-(5-Phospho-D-ribosyl)anthranilate => 1-(2-Carboxyphenylamino)-1-deoxy-D-ribulose 5-phosphate  (cytosol)
   Genes: WP_017604490.1

11. Indole-3-glycerol-phosphate synthase (IGPS), EC 4.1.1.48
   1-(2-Carboxyphenylamino)-1-deoxy-D-ribulose 5-phosphate + H+ => C'-(3-Indolyl)-glycerol 3-phosphate + CO2 + H2O  (cytosol)
   Genes: WP_017604480.1

12. Tryptophan synthase (indoleglycerol phosphate) (TRPS1), EC 4.2.1.20
   C'-(3-Indolyl)-glycerol 3-phosphate + L-Serine => Glyceraldehyde 3-phosphate + H2O + L-Tryptophan  (cytosol)

13. Phenylalanine transaminase (PHETA1), EC 2.6.1.9
   2-Oxoglutarate + L-Phenylalanine <=> L-Glutamate + Phenylpyruvate  (cytosol)
   Genes: WP_017603497.1 or WP_017604286.1 or WP_017604346.1 or WP_017606210.1 or WP_026117480.1 or WP_083903354.1

14. Tyrosine transaminase (TYRTA), EC 2.6.1.1, 2.6.1.5, 2.6.1.57
   2-Oxoglutarate + L-Tyrosine <=> 3-(4-Hydroxyphenyl)pyruvate + L-Glutamate  (cytosol)
   Genes: WP_017603497.1 or WP_017604346.1 or WP_017606210.1 or WP_026117480.1

15. Chorismate mutase (CHORM), EC 5.4.99.5
   Chorismate => Prephenate  (cytosol)
   Genes: WP_017604431.1

16. Prephenate dehydrogenase (PPND), EC 1.3.1.12
   Nicotinamide adenine dinucleotide + Prephenate => 3-(4-Hydroxyphenyl)pyruvate + CO2 + Nicotinamide adenine dinucleotide - reduced  (cytosol)
   Genes: WP_086003780.1

17. Prephenate dehydratase (PPNDH), EC 4.2.1.91
   H+ + Prephenate => CO2 + H2O + Phenylpyruvate  (cytosol)
   Genes: WP_017606564.1

18. Indolepyruvate ferredoxin oxidoreductase (IORb)
   Coenzyme A + Indolepyruvate + Ferredoxin (oxidized form 4:2) <=> CO2 + H+ + Ferredoxin (reduced form 4:2) + S-2-(indol-3-yl)acetyl-CoA  (cytosol)